UMP biosynthesis via salvage pathway in Urocitellus parryii

Class: Pyrimidine metabolism. Proteins placed by automatic annotation (unreviewed entries).

Sub-pathway: UMP from uridine
Step 1 of 1: uridine/cytidine kinase (EC 2.7.1.48). Genes: UCK2 (A0A8D2IK34), UCK1 (A0A8D2IQR2)
  uridine + ATP = UMP + ADP + H(+) [RHEA:16825]
  cytidine + ATP = CMP + ADP + H(+) [RHEA:24674]
Step 1 of 1: uridine/cytidine kinase (EC 2.7.1.48). Genes: UCKL1 (A0A8D2GWX5)
  cytidine + ATP = CMP + ADP + H(+) [RHEA:24674]
  uridine + ATP = UMP + ADP + H(+) [RHEA:16825]

Sub-pathway: uracil from uridine (phosphorylase route)
Step 1 of 1: uridine phosphorylase (EC 2.4.2.3); pyrimidine-nucleoside phosphorylase (EC 2.4.2.2). Genes: UPP1 (A0A8D2GP56)
  uridine + phosphate = alpha-D-ribose 1-phosphate + uracil [RHEA:24388]
